Glutathione metabolism in Solimonas fluminis

Class: Sulfur metabolism. Proteins placed by automatic annotation (unreviewed entries).

Member: glutathione gamma-glutamate hydrolase (EC 3.4.19.13); gamma-glutamyltransferase (EC 2.3.2.2). Genes: ggt (C3942_03460, A0A2S5TLX0)
  glutathione + H2O = L-cysteinylglycine + L-glutamate [RHEA:28807]
  an N-terminal (5-L-glutamyl)-[peptide] + an alpha-amino acid = 5-L-glutamyl amino acid + an N-terminal L-alpha-aminoacyl-[peptide] [RHEA:23904]
  an S-substituted glutathione + H2O = an S-substituted L-cysteinylglycine + L-glutamate [RHEA:59468]
